# Endocytosis - Rhinopithecus roxellana (golden snub-nosed monkey)
KEGG pathway rro04144
Organism: Rhinopithecus roxellana (golden snub-nosed monkey) (Eukaryotes > Animals > Mammals > Primates)
The steps and any description are KEGG's general ones. This genome's genes are matched to them by orthology.
Class: Cellular Processes > Transport and catabolism

Endocytosis is a mechanism for cells to remove ligands, nutrients, and plasma membrane (PM) proteins, and lipids from the cell surface, bringing them into the cell interior. Transmembrane proteins entering through clathrin-dependent endocytosis (CDE) have sequences in their cytoplasmic domains that bind to the APs (adaptor-related protein complexes) and enable their rapid removal from the PM. In addition to APs and clathrin, there are numerous accessory proteins including dynamin. Depending on the various proteins that enter the endosome membrane, these cargoes are sorted to distinct destinations. Some cargoes, such as nutrient receptors, are recycled back to the PM. Ubiquitylated membrane proteins, such as activated growth-factor receptors, are sorted into intraluminal vesicles and eventually end up in the lysosome lumen via multivesicular endosomes (MVEs). There are distinct mechanisms of clathrin-independent endocytosis (CIE) depending upon the cargo and the cell type.

## Interactions and regulation (reference wiring, genes placed by orthology)
TGFBR1/TGFBR2 phosphorylates SMAD2/SMAD3.
The complex of SH3KBP1 + SH3GL2 group (SH3GL2, SH3GL1, SH3GL3, SH3GLB1, SH3GLB2) + CBL/CBLB/CBLC binds EGFR group (EGFR, PDGFRA, FGFR2, FGFR3, FGFR4, IGF1R).
The complex of EPN2/EPN3/EPN1 + EPS15L1/EPS15 binds EGFR group.
The complex of CLTA group (CLTA, CLTB, CLTCL1, CLTC) + AP2A2 group (AP2A2, AP2A1, AP2B1, AP2M1, AP2S1) binds EHD2.
CBL group (CBL, CBLB, CBLC, NEDD4, NEDD4L, MDM2, TRAF6, RNF41, ITCH, SMURF1, SMURF2, WWP1) ubiquitinates EGFR group.
The complex of LDLRAP1 + DAB2 binds LDLR.
The complex of GRK1 group (GRK1, GRK7, GRK2, GRK3, GRK5, GRK4, GRK6) + ARRB2/ARRB1 phosphorylates CCR5 group (CCR5, CXCR1, CXCR4, 104660011 [CXCR2]).
RHOA binds IL2RA/IL2RB/IL2RG.
SRC/115895854 [SRC] phosphorylates CAV1/CAV2/CAV3.
EHD3 binds RBSN.
RBSN binds RAB4A and EHD1.
RAB4A binds RUFY2/RUFY1.
EHD1 binds RAB11FIP5/RAB11FIP1/RAB11FIP2.
RAB11FIP5/RAB11FIP1/RAB11FIP2 binds RAB11A/RAB11B.
VPS45 binds RBSN.
CHMP5 binds VPS4A/VPS4B.
VPS4A/VPS4B binds VTA1.
CHMP7 binds CHMP4B/CHMP4A/CHMP4C.
CHMP4B/CHMP4A/CHMP4C binds PDCD6IP.
CHMP1A/CHMP1B binds the complex of VPS4A/VPS4B + VTA1 and CHMP2A/CHMP2B.
HGS binds STAM/STAM2.
MVB12A/MVB12B binds PDCD6IP.

## Genes
PRKCZ (104653559): protein kinase C zeta type isoform X1 [K18952; EC 2.7.11.13]
104653681: Arf-GAP with GTPase, ANK repeat and PH domain-containing protein 1/3/4/5/6/9/11 [K12491]
SH3GLB1 (104654090): endophilin-B1 [K11248]
ACTR3 (104654391): actin-related protein 3 isoform X1 [K18584]
HRAS (104654600): GTPase HRas isoform X1 [K02833]
IST1 (104654786): IST1 homolog isoform X1 [K19476]
SMAP2 (104654893): stromal membrane-associated protein 2 isoform X1 [K12486]
HGS (104654960): hepatocyte growth factor-regulated tyrosine kinase substrate isoform X3 [K12182]
CHMP6 (104655006): LOW QUALITY PROTEIN: charged multivesicular body protein 6 [K12195]
TGFBR2 (104655082): TGF-beta receptor type-2 isoform X1 [K04388; EC 2.7.11.30]
WIPF2 (104655110): WAS/WASL-interacting protein family member 2 [K19475]
RAB7A (104655224): ras-related protein Rab-7a [K07897; EC 3.6.5.2]
CAPZA3 (104655303): F-actin-capping protein subunit alpha-3 [K10364]
STAM (104655327): signal transducing adapter molecule 1 isoform X2 [K04705]
SNX4 (104655394): sorting nexin-4 [K17919]
VPS35 (104655427): vacuolar protein sorting-associated protein 35 isoform X1 [K18468]
VTA1 (104655533): vacuolar protein sorting-associated protein VTA1 homolog [K12199]
PARD6A (104655625): partitioning defective 6 homolog alpha isoform X1 [K06093]
SRC (104655840): proto-oncogene tyrosine-protein kinase Src [K05704; EC 2.7.10.2]
AP2A2 (104655857): AP-2 complex subunit alpha-2 isoform X1 [K11824]
VPS4A (104655887): vacuolar protein sorting-associated protein 4A isoform X1 [K12196]
SNX1 (104655918): sorting nexin-1 isoform X1 [K17917]
SPG21 (104655935): maspardin [K19367]
LDLRAP1 (104656092): low density lipoprotein receptor adapter protein 1 isoform X1 [K12474]
ASAP3 (104656130): LOW QUALITY PROTEIN: arf-GAP with SH3 domain, ANK repeat and PH domain-containing protein 3 [K12488]
ACTR2 (104656189): actin-related protein 2 isoform X1 [K17260]
RABEP1 (104656209): rab GTPase-binding effector protein 1 isoform X1 [K12480]
GBF1 (104656515): Golgi-specific brefeldin A-resistance guanine nucleotide exchange factor 1 isoform X2 [K18443]
PSD (104656520): PH and SEC7 domain-containing protein 1 [K12494]
CLTCL1 (104656669): clathrin heavy chain 2 isoform X2 [K04646]
HSPA8 (104656761): heat shock cognate 71 kDa protein [K03283]
SNX12 (104656780): sorting nexin-12 [K17918]
IL2RG (104656782): cytokine receptor common subunit gamma [K05070]
USP8 (104656905): LOW QUALITY PROTEIN: ubiquitin carboxyl-terminal hydrolase 8 [K11839; EC 3.4.19.12]
ACAP2 (104657007): LOW QUALITY PROTEIN: arf-GAP with coiled-coil, ANK repeat and PH domain-containing protein 2 [K12489]
CBL (104657236): E3 ubiquitin-protein ligase CBL isoform X1 [K04707; EC 2.3.2.27]
KIF5B (104657263): kinesin-1 heavy chain [K10396; EC 5.6.1.3]
TGFBR1 (104657765): TGF-beta receptor type-1 isoform X1 [K04674; EC 2.7.11.30]
SMAD2 (104657832): mothers against decapentaplegic homolog 2 [K04500]
KIF5C (104658117): kinesin heavy chain [K10396; EC 5.6.1.3]
TRAF6 (104658364): LOW QUALITY PROTEIN: TNF receptor-associated factor 6 [K03175; EC 2.3.2.27]
WIPF1 (104658412): WAS/WASL-interacting protein family member 1 isoform X5 [K19475]
MDM2 (104658667): E3 ubiquitin-protein ligase Mdm2 isoform X1 [K06643; EC 2.3.2.27]
PDGFRA (104658857): platelet-derived growth factor receptor alpha isoform X1 [K04363; EC 2.7.10.1]
CAPZA1 (104658923): F-actin-capping protein subunit alpha-1 [K10364]
HSPA1L (104659427): heat shock 70 kDa protein 1-like [K03283]
SNF8 (104659668): vacuolar-sorting protein SNF8 isoform X1 [K12188]
EHD3 (104659927): EH domain-containing protein 3 [K12476]
104660011: C-X-C chemokine receptor type 2 [K05050]
CXCR1 (104660012): C-X-C chemokine receptor type 1 [K04175]
ARPC2 (104660013): actin-related protein 2/3 complex subunit 2 [K05758]
ARF4 (104660184): ADP-ribosylation factor 4 [K07939]
CHMP4B (104660275): charged multivesicular body protein 4b [K12194]
SH3GLB2 (104660522): endophilin-B2 isoform X2 [K21269]
EPN2 (104660711): epsin-2 isoform X1 [K12471]
CHMP2A (104660736): charged multivesicular body protein 2a [K12191]
SNX2 (104660928): sorting nexin-2 [K17917]
MVB12A (104660972): multivesicular body subunit 12A [K12186]
EPS15L1 (104660998): epidermal growth factor receptor substrate 15-like 1 isoform X1 [K12472]
RAB8A (104661005): ras-related protein Rab-8A [K07901]
PARD3 (104661201): partitioning defective 3 homolog isoform X1 [K04237]
RAB11FIP5 (104661357): rab11 family-interacting protein 5 isoform X1 [K12484]
PARD6G (104661406): partitioning defective 6 homolog gamma [K06093]
VPS26B (104661424): vacuolar protein sorting-associated protein 26B [K18466]
IQSEC1 (104661492): IQ motif and SEC7 domain-containing protein 1 isoform X2 [K12495]
ACAP1 (104661631): arf-GAP with coiled-coil, ANK repeat and PH domain-containing protein 1 isoform X1 [K12489]
104661905: saoe class I histocompatibility antigen, A alpha chain-like [K06751]
VPS26A (104661959): vacuolar protein sorting-associated protein 26A [K18466]
PIP5K1B (104662064): phosphatidylinositol 4-phosphate 5-kinase type-1 beta isoform X1 [K00889; EC 2.7.1.68]
PARD6B (104662378): partitioning defective 6 homolog beta [K06093]
BIN1 (104662435): myc box-dependent-interacting protein 1 isoform X2 [K12562]
PSD3 (104662462): PH and SEC7 domain-containing protein 3 isoform X1 [K12494]
RAB11A (104662567): ras-related protein Rab-11A [K07904]
SMAD3 (104662580): mothers against decapentaplegic homolog 3 isoform X2 [K23605]
104662618: WASH complex subunit 2 [K18462]
CHMP4A (104662690): charged multivesicular body protein 4a [K12194]
WASHC5 (104662804): WASH complex subunit 5 isoform X1 [K18464]
EHD1 (104662844): EH domain-containing protein 1 [K12483]
CHMP1A (104662913): charged multivesicular body protein 1a [K12197]
CLTC (104662926): clathrin heavy chain 1 [K04646]
PLD2 (104663087): phospholipase D2 [K01115; EC 3.1.4.4]
ARRB2 (104663095): beta-arrestin-2 isoform X4 [K04439]
AMPH (104663132): amphiphysin isoform X1 [K12562]
CDC42 (104663221): cell division control protein 42 homolog [K04393]
104663230: F-actin-capping protein subunit alpha-2 [K10364]
AGAP1 (104663265): arf-GAP with GTPase, ANK repeat and PH domain-containing protein 1 isoform X5 [K12491]
NEDD4 (104663342): E3 ubiquitin-protein ligase NEDD4 isoform X1 [K10591; EC 2.3.2.26]
IQSEC2 (104663373): IQ motif and SEC7 domain-containing protein 2 isoform X1 [K12495]
RAB22A (104663789): ras-related protein Rab-22A [K07891]
ARFGAP1 (104663844): ADP-ribosylation factor GTPase-activating protein 1 isoform X2 [K12492]
CHMP7 (104663985): charged multivesicular body protein 7 isoform X1 [K15053]
SH3GL2 (104664260): endophilin-A1 isoform X1 [K11247]
ARAP2 (104664355): arf-GAP with Rho-GAP domain, ANK repeat and PH domain-containing protein 2 isoform X1 [K18440]
ARPC5L (104664378): actin-related protein 2/3 complex subunit 5-like protein [K05754]
MVB12B (104664389): multivesicular body subunit 12B isoform X2 [K12186]
PSD4 (104664523): PH and SEC7 domain-containing protein 4 isoform X1 [K12494]
AP2M1 (104664634): AP-2 complex subunit mu isoform X1 [K11826]
GRK2 (104664749): beta-adrenergic receptor kinase 1 isoform X1 [K00910; EC 2.7.11.15]
SNX32 (104664810): sorting nexin-32 [K17920]
IL2RA (104664846): interleukin-2 receptor subunit alpha isoform X4 [K05068]
SNX6 (104664905): sorting nexin-6 isoform X1 [K17920]
ARRB1 (104665104): beta-arrestin-1 isoform X1 [K04439]
ARAP1 (104665147): arf-GAP with Rho-GAP domain, ANK repeat and PH domain-containing protein 1 isoform X1 [K18439]
FOLR2 (104665153): folate receptor beta isoform X1 [K13649]
FOLR1 (104665154): folate receptor alpha [K13649]
104665155: folate receptor gamma isoform X1 [K13649]
SH3GL1 (104665419): endophilin-A2 isoform X1 [K11247]
PIP5K1C (104665440): phosphatidylinositol 4-phosphate 5-kinase type-1 gamma isoform X1 [K00889; EC 2.7.1.68]
RAB5A (104665706): ras-related protein Rab-5A [K07887]
DAB2 (104665747): disabled homolog 2 isoform X1 [K12475]
CYTH3 (104665821): cytohesin-3 [K18441]
DNM1 (104665858): dynamin-1 isoform X6 [K01528; EC 3.6.5.5]
PIP5KL1 (104665869): phosphatidylinositol 4-phosphate 5-kinase-like protein 1 [K13712; EC 2.7.1.68]
GIT1 (104665992): ARF GTPase-activating protein GIT1 isoform X1 [K05737]
WASL (104666010): neural Wiskott-Aldrich syndrome protein [K23612]
104666183: popy class I histocompatibility antigen, alpha chain E isoform X1 [K06751]
VPS37B (104666311): vacuolar protein sorting-associated protein 37B isoform X2 [K12185]
RAB35 (104666353): ras-related protein Rab-35 isoform X1 [K07876]
IGF2R (104666428): cation-independent mannose-6-phosphate receptor [K06564]
CYTH2 (104666568): cytohesin-2 [K18441]
CHMP3 (104666636): charged multivesicular body protein 3 [K12193]
ARPC5 (104666805): actin-related protein 2/3 complex subunit 5 [K05754]
EHD4 (104666912): EH domain-containing protein 4 [K12477]
PLD1 (104666985): phospholipase D1 isoform X1 [K01115; EC 3.1.4.4]
ARPC4 (104667161): actin-related protein 2/3 complex subunit 4 [K05755]
AP2A1 (104667212): AP-2 complex subunit alpha-1 isoform X1 [K11824]
SH3GL3 (104667288): endophilin-A3 isoform X1 [K11247]
RHOA (104667372): transforming protein RhoA [K04513]
CAV3 (104667478): caveolin-3 [K12959]
CLTA (104667505): clathrin light chain A isoform X1 [K04644]
TSG101 (104667653): LOW QUALITY PROTEIN: tumor susceptibility gene 101 protein [K12183]
EPS15 (104667836): epidermal growth factor receptor substrate 15 isoform X1 [K12472]
DNAJC6 (104668078): putative tyrosine-protein phosphatase auxilin isoform X3 [K09526]
104668193: LOW QUALITY PROTEIN: HLA class I histocompatibility antigen, B-42 alpha chain-like [K06751]
ARFGAP2 (104668401): ADP-ribosylation factor GTPase-activating protein 2 isoform X1 [K12493]
104668434: HLA class I histocompatibility antigen, A-30 alpha chain isoform X1 [K06751]
VPS36 (104668535): vacuolar protein-sorting-associated protein 36 [K12190]
DNM3 (104668539): dynamin-3 isoform X1 [K01528; EC 3.6.5.5]
SMAP1 (104668736): stromal membrane-associated protein 1 isoform X2 [K12486]
CXCR4 (104668781): C-X-C chemokine receptor type 4 [K04189]
ARFGEF1 (104668813): brefeldin A-inhibited guanine nucleotide-exchange protein 1 isoform X1 [K18442]
ARFGAP3 (104668863): ADP-ribosylation factor GTPase-activating protein 3 [K12493]
ZFYVE9 (104669133): zinc finger FYVE domain-containing protein 9 isoform X1 [K04679]
ASAP1 (104669223): arf-GAP with SH3 domain, ANK repeat and PH domain-containing protein 1 isoform X1 [K12488]
STAM2 (104669802): signal transducing adapter molecule 2 isoform X1 [K04705]
PDCD6IP (104669863): programmed cell death 6-interacting protein isoform X1 [K12200]
104670209: patr class I histocompatibility antigen, B-2 alpha chain isoform X1 [K06751]
RAB31 (104670239): ras-related protein Rab-31 [K07891]
CHMP1B (104670244): charged multivesicular body protein 1b [K12197]
DNM2 (104670461): dynamin-2 isoform X1 [K23484; EC 3.6.5.5]
LDLR (104670517): low-density lipoprotein receptor [K12473]
RAB4A (104670689): ras-related protein Rab-4A isoform X1 [K07879]
VPS37A (104671071): vacuolar protein sorting-associated protein 37A isoform X1 [K12185]
PRKCI (104671216): protein kinase C iota type [K06069; EC 2.7.11.13]
NEDD4L (104671248): E3 ubiquitin-protein ligase NEDD4-like isoform X1 [K13305; EC 2.3.2.26]
CCR5 (104671328): C-C chemokine receptor type 5 [K04180]
GRK1 (104671367): rhodopsin kinase GRK1 [K00909; EC 2.7.11.14]
VPS28 (104671668): vacuolar protein sorting-associated protein 28 homolog [K12184]
RUFY2 (104671686): RUN and FYVE domain-containing protein 2 isoform X2 [K12482]
WASHC4 (104671747): WASH complex subunit 4 isoform X1 [K18465]
GRK3 (104671949): beta-adrenergic receptor kinase 2 isoform X1 [K00910; EC 2.7.11.15]
HSPA6 (104671954): LOW QUALITY PROTEIN: heat shock 70 kDa protein 6 [K03283]
ARF1 (104672036): ADP-ribosylation factor 1 [K07937]
SMURF1 (104672074): E3 ubiquitin-protein ligase SMURF1 isoform X1 [K04678; EC 2.3.2.26]
ARPC1B (104672078): actin-related protein 2/3 complex subunit 1B isoform X1 [K05757]
ARPC1A (104672079): actin-related protein 2/3 complex subunit 1A [K05757]
GRK5 (104672234): G protein-coupled receptor kinase 5 isoform X1 [K08291; EC 2.7.11.16]
104672275: IQ motif and SEC7 domain-containing protein [K12495]
WASHC1 (104672293): WASH complex subunit 1 isoform X3 [K18461]
WIPF3 (104672803): WAS/WASL-interacting protein family member 3 [K19475]
104673193: LOW QUALITY PROTEIN: HLA class I histocompatibility antigen, B-14 alpha chain [K06751]
ACAP3 (104673218): arf-GAP with coiled-coil, ANK repeat and PH domain-containing protein 3 isoform X1 [K12489]
EHD2 (104673380): EH domain-containing protein 2 [K12469]
AP2S1 (104673398): AP-2 complex subunit sigma isoform X1 [K11827]
CBLC (104673466): LOW QUALITY PROTEIN: E3 ubiquitin-protein ligase CBL-C [K22518; EC 2.3.2.27]
RNF41 (104673687): E3 ubiquitin-protein ligase NRDP1 isoform X1 [K11981; EC 2.3.2.27]
RAB5B (104673699): ras-related protein Rab-5B [K07888]
GRK7 (104674059): rhodopsin kinase GRK7 [K00909; EC 2.7.11.14]
CHMP4C (104674205): charged multivesicular body protein 4c [K24782]
WWP1 (104674278): NEDD4-like E3 ubiquitin-protein ligase WWP1 isoform X1 [K05633; EC 2.3.2.26]
CBLB (104674409): E3 ubiquitin-protein ligase CBL-B isoform X1 [K22517; EC 2.3.2.27]
ARF5 (104674418): ADP-ribosylation factor 5 [K07940]
VPS29 (104674702): vacuolar protein sorting-associated protein 29 isoform X1 [K18467]
104674706: LOW QUALITY PROTEIN: class I histocompatibility antigen, Gogo-B*0101 alpha chain-like [K06751]
ARPC3 (104674796): actin-related protein 2/3 complex subunit 3 [K05756]
GIT2 (104674872): ARF GTPase-activating protein GIT2 isoform X1 [K12487]
ASAP2 (104675228): arf-GAP with SH3 domain, ANK repeat and PH domain-containing protein 2 isoform X1 [K12488]
AGAP3 (104675410): arf-GAP with GTPase, ANK repeat and PH domain-containing protein 3 isoform X1 [K12491]
SMURF2 (104675498): E3 ubiquitin-protein ligase SMURF2 isoform X1 [K04678; EC 2.3.2.26]
FGFR2 (104675847): fibroblast growth factor receptor 2 isoform X3 [K05093; EC 2.7.10.1]
EGFR (104675886): LOW QUALITY PROTEIN: epidermal growth factor receptor [K04361; EC 2.7.10.1]
RUFY1 (104676209): RUN and FYVE domain-containing protein 1 [K12482]
TFRC (104676388): transferrin receptor protein 1 [K06503]
WASHC3 (104676453): WASH complex subunit 3 isoform X1 [K18463]
SNX5 (104676609): sorting nexin-5 isoform X1 [K17920]
RBSN (104676636): rabenosyn-5 [K12481]
104676771: mamu class I histocompatibility antigen, alpha chain F [K06751]
104676774: class I histocompatibility antigen, Gogo-B*0101 alpha chain-like [K06751]
STAMBP (104676845): STAM-binding protein isoform X1 [K11866; EC 3.4.19.12]
RAB11FIP3 (104676956): rab11 family-interacting protein 3 isoform X1 [K12485]
CYTH1 (104677026): cytohesin-1 isoform X3 [K18441]
104677089: class I histocompatibility antigen, Gogo-B*0102 alpha chain-like isoform X1 [K06751]
IGF1R (104677192): insulin-like growth factor 1 receptor isoform X1 [K05087; EC 2.7.10.1]
SNX3 (104677469): sorting nexin-3 [K17918]
CHMP2B (104677664): charged multivesicular body protein 2b isoform X2 [K12192]
RAB10 (104677887): ras-related protein Rab-10 [K07903]
SPART (104677943): spartin [K19366]
104678056: E3 SUMO-protein ligase PML [K10054; EC 2.3.2.-]
104678084: HLA class I histocompatibility antigen, B-38 alpha chain-like [K06751]
104678130: heat shock 70 kDa protein 1 [K03283]
104678248: LOW QUALITY PROTEIN: HLA class I histocompatibility antigen, B-67 alpha chain [K06751]
RAB11FIP4 (104678518): rab11 family-interacting protein 4 isoform X1 [K12485]
ARFGEF2 (104678543): brefeldin A-inhibited guanine nucleotide-exchange protein 2 isoform X3 [K18442]
EEA1 (104678626): early endosome antigen 1 isoform X1 [K12478]
ACTR3B (104678722): actin-related protein 3B isoform X1 [K18584]
FGFR3 (104678934): fibroblast growth factor receptor 3 isoform X1 [K05094; EC 2.7.10.1]
GRK4 (104678955): G protein-coupled receptor kinase 4 [K08291; EC 2.7.11.16]
VPS37C (104679398): vacuolar protein sorting-associated protein 37C [K12185]
AP2B1 (104679581): AP-2 complex subunit beta isoform X1 [K11825]
RAB11FIP1 (104679653): rab11 family-interacting protein 1 isoform X1 [K12484]
ARF3 (104679731): ADP-ribosylation factor 3 [K07938]
CAPZB (104679828): F-actin-capping protein subunit beta isoform X2 [K10365]
CHMP5 (104679985): charged multivesicular body protein 5 [K12198]
VPS25 (104680112): vacuolar protein-sorting-associated protein 25 isoform X1 [K12189]
ZFYVE16 (104680178): zinc finger FYVE domain-containing protein 16 isoform X1 [K04679]
EPN3 (104680280): epsin-3 [K12471]
RAB5C (104680360): ras-related protein Rab-5C [K07889]
CLTB (104680432): clathrin light chain B isoform X2 [K04645]
FGFR4 (104680447): fibroblast growth factor receptor 4 isoform X1 [K05095; EC 2.7.10.1]
GRK6 (104680460): G protein-coupled receptor kinase 6 isoform X1 [K08291; EC 2.7.11.16]
ITCH (104680506): E3 ubiquitin-protein ligase Itchy homolog isoform X1 [K05632; EC 2.3.2.26]
104680729: Arf-GAP with GTPase, ANK repeat and PH domain-containing protein 1/3/4/5/6/9/11 [K12491]
EPN1 (104680952): epsin-1 isoform X1 [K12471]
PIP5K1A (104681048): phosphatidylinositol 4-phosphate 5-kinase type-1 alpha isoform X1 [K00889; EC 2.7.1.68]
VPS45 (104681089): vacuolar protein sorting-associated protein 45 isoform X1 [K12479]
VPS37D (104681367): vacuolar protein sorting-associated protein 37D isoform X1 [K12185]
PSD2 (104681751): PH and SEC7 domain-containing protein 2 [K12494]
ARAP3 (104681826): arf-GAP with Rho-GAP domain, ANK repeat and PH domain-containing protein 3 isoform X1 [K12490]
VPS4B (104682246): vacuolar protein sorting-associated protein 4B isoform X1 [K12196]
RAB11B (104682269): ras-related protein Rab-11B [K07905]
RAB11FIP2 (104682303): rab11 family-interacting protein 2 [K12484]
104682323: F-actin-capping protein subunit alpha-1 [K10364]
KIF5A (104682357): kinesin heavy chain [K10396; EC 5.6.1.3]
104682395: ADP-ribosylation factor 2-like isoform X1 [K07937]
SH3KBP1 (104682409): SH3 domain-containing kinase-binding protein 1 isoform X1 [K12470]
IL2RB (104682498): interleukin-2 receptor subunit beta isoform X2 [K05069]
CYTH4 (104682503): cytohesin-4 isoform X1 [K18441]
CAPZA2 (104682632): F-actin-capping protein subunit alpha-2 isoform X1 [K10364]
CAV1 (104682636): caveolin-1 isoform X1 [K06278]
CAV2 (104682637): caveolin-2 isoform X1 [K12958]
ARF6 (104682753): ADP-ribosylation factor 6 [K07941]
ZFYVE27 (104682804): protrudin isoform X1 [K19368]
115891998: E3 SUMO-protein ligase PML [K10054; EC 2.3.2.-]
115892023: heat shock 70 kDa protein 1-like [K03283]
115895854: proto-oncogene tyrosine-protein kinase Src-like [K05704; EC 2.7.10.2]
115897009: HLA class I histocompatibility antigen, B-15 alpha chain-like [K06751]
115897517: E3 SUMO-protein ligase PML [K10054; EC 2.3.2.-]
115897528: E3 SUMO-protein ligase PML [K10054; EC 2.3.2.-]
115899956: IQ motif and SEC7 domain-containing protein [K12495]

## Compounds on the reference map, across all species
GDP; GTP; 1-Phosphatidyl-1D-myo-inositol 3-phosphate; 1-Phosphatidyl-D-myo-inositol 4,5-bisphosphate; Phosphatidylinositol-3,4,5-trisphosphate; 1-Phosphatidyl-1D-myo-inositol 3,5-bisphosphate

## Related pathways
Cytokine-cytokine receptor interaction; Phosphatidylinositol signaling system; SNARE interactions in vesicular transport; Lysosome; TGF-beta signaling pathway
